# Ribosome - Onychostoma macrolepis
KEGG pathway omc03010
Organism: Onychostoma macrolepis (Eukaryotes > Animals > Fishes > Cypriniformes)
The steps and any description are KEGG's general ones. This genome's genes are matched to them by orthology.
Class: Genetic Information Processing > Translation

## Genes
131535081: 5.8S ribosomal RNA [K01986]
131535488: 5.8S ribosomal RNA [K01986]
mrpl1 (131540766): large subunit ribosomal protein L1 [K02863]
mrpl10 (131551516): large subunit ribosomal protein L10 [K02864]
rpl10a (131545266): large subunit ribosomal protein L10Ae [K02865]
rpl10 (131531975): large subunit ribosomal protein L10e [K02866]
mrpl11 (131553777): large subunit ribosomal protein L11 [K02867]
rpl11 (131525250): large subunit ribosomal protein L11e [K02868]
rpl12 (131540617): large subunit ribosomal protein L12e [K02870]
mrpl13 (131522334): 39S ribosomal protein L13, mitochondrial isoform X1 [K02871]
rpl13a (131523748): large subunit ribosomal protein L13Ae [K02872]
rpl13 (131544993): large subunit ribosomal protein L13e [K02873]
mrpl14 (131551994): large subunit ribosomal protein L14 [K02874]
rpl14 (131525820): large subunit ribosomal protein L14e [K02875]
mrpl15 (131544230): large subunit ribosomal protein L15 [K02876]
rpl15 (131525373): large subunit ribosomal protein L15e [K02877]
mrpl16 (131546418): large subunit ribosomal protein L16 [K02878]
mrpl17 (131521395): large subunit ribosomal protein L17 [K02879]
rpl17 (131528799): large subunit ribosomal protein L17e [K02880]
mrpl18 (131553504): large subunit ribosomal protein L18 [K02881]
rpl18a (131539029): large subunit ribosomal protein L18Ae [K02882]
rpl18 (131522397): large subunit ribosomal protein L18e [K02883]
rpl19 (131536339): large subunit ribosomal protein L19e [K02885]
mrpl2 (131552057): large subunit ribosomal protein L2 [K02886]
mrpl20 (131530515): large subunit ribosomal protein L20 [K02887]
mrpl21 (131545014): large subunit ribosomal protein L21 [K02888]
rpl21 (131533554): large subunit ribosomal protein L21e [K02889]
mrpl22 (131528731): large subunit ribosomal protein L22 [K02890]
131532015: large subunit ribosomal protein L22e [K02891]
rpl22l1 (131532866): large subunit ribosomal protein L22e [K02891]
rpl22 (131549106): large subunit ribosomal protein L22e [K02891]
mrpl23 (131534644): large subunit ribosomal protein L23 [K02892]
rpl23a (131528644): large subunit ribosomal protein L23Ae [K02893]
rpl23 (131537998): large subunit ribosomal protein L23e [K02894]
mrpl24 (131525463): large subunit ribosomal protein L24 [K02895]
rpl24 (131533662): large subunit ribosomal protein L24e [K02896]
rsl24d1 (131534599): large subunit ribosomal protein L24e [K02896]
rpl26 (131553975): large subunit ribosomal protein L26e [K02898]
mrpl27 (131551564): large subunit ribosomal protein L27 [K02899]
rpl27a (131534505): large subunit ribosomal protein L27Ae [K02900]
rpl27 (131538122): large subunit ribosomal protein L27e [K02901]
mrpl28 (131520498): large subunit ribosomal protein L28 [K02902]
rpl28 (131528462): large subunit ribosomal protein L28e [K02903]
rpl29 (131549010): large subunit ribosomal protein L29e [K02905]
mrpl3 (131526382): large subunit ribosomal protein L3 [K02906]
mrpl30 (131547390): large subunit ribosomal protein L30 [K02907]
rpl30 (131525824): large subunit ribosomal protein L30e [K02908]
rpl31 (131547380): large subunit ribosomal protein L31e [K02910]
131522605: large ribosomal subunit protein bL32m-like [K02911]
rpl32 (131530714): large subunit ribosomal protein L32e [K02912]
mrpl33 (131523335): large subunit ribosomal protein L33 [K02913]
mrpl34 (131522449): large subunit ribosomal protein L34 [K02914]
rpl34 (131544880): large subunit ribosomal protein L34e [K02915]
mrpl35 (131523248): large subunit ribosomal protein L35 [K02916]
rpl35a (131524353): large subunit ribosomal protein L35Ae [K02917]
rpl35 (131528164): large subunit ribosomal protein L35e [K02918]
rpl36 (131530040): large subunit ribosomal protein L36e [K02920]
rpl37a (131549349): large subunit ribosomal protein L37Ae [K02921]
rpl37 (131528687): large subunit ribosomal protein L37e [K02922]
rpl38 (131551115): large subunit ribosomal protein L38e [K02923]
rpl39 (131553488): large subunit ribosomal protein L39e [K02924]
rpl3 (131538040): large subunit ribosomal protein L3e [K02925]
mrpl4 (131549871): large subunit ribosomal protein L4 [K02926]
uba52 (131533236): ubiquitin-60S ribosomal protein L40 [K02927]
rpl36a (131540570): large subunit ribosomal protein L44e [K02929]
rpl4 (131524476): large subunit ribosomal protein L4e [K02930]
rpl6 (131545175): large subunit ribosomal protein L6e [K02934]
mrpl12 (131537877): large subunit ribosomal protein L7/L12 [K02935]
rpl7a (131540110): large subunit ribosomal protein L7Ae [K02936]
rpl7 (131526590): large subunit ribosomal protein L7e [K02937]
rpl8 (131547575): large subunit ribosomal protein L8e [K02938]
mrpl9 (131525940): large subunit ribosomal protein L9 [K02939]
rpl9 (131536556): large subunit ribosomal protein L9e [K02940]
rplp0 (131540949): large subunit ribosomal protein LP0 [K02941]
rplp1 (131525789): large subunit ribosomal protein LP1 [K02942]
rplp2a (131542489): large subunit ribosomal protein LP2 [K02943]
rplp2b (131544904): large subunit ribosomal protein LP2 [K02943]
rps10 (131542454): small subunit ribosomal protein S10e [K02947]
mrps11 (131544884): small subunit ribosomal protein S11 [K02948]
rps11 (131536190): small subunit ribosomal protein S11e [K02949]
mrps12 (131528525): small subunit ribosomal protein S12 [K02950]
rps12 (131531480): small subunit ribosomal protein S12e [K02951]
rps13 (131544144): small subunit ribosomal protein S13e [K02953]
mrps14 (131521736): small subunit ribosomal protein S14 [K02954]
rps14 (131528563): small subunit ribosomal protein S14e [K02955]
mrps15 (131522134): small subunit ribosomal protein S15 [K02956]
rps15a (131538026): small subunit ribosomal protein S15Ae [K02957]
rps15 (131549392): small subunit ribosomal protein S15e [K02958]
mrps16 (131549387): small subunit ribosomal protein S16 [K02959]
rps16 (131538905): small subunit ribosomal protein S16e [K02960]
mrps17 (131529501): small subunit ribosomal protein S17 [K02961]
zgc:114188 (131534044): small subunit ribosomal protein S17e [K02962]
rps17 (131543616): small subunit ribosomal protein S17e [K02962]
mrps18c (131528968): small subunit ribosomal protein S18 [K02963]
mrps18a (131538293): small subunit ribosomal protein S18 [K02963]
rps18 (131525555): small subunit ribosomal protein S18e [K02964]
rps19 (131521382): small subunit ribosomal protein S19e [K02966]
mrps2 (131528886): small subunit ribosomal protein S2 [K02967]
rps20 (131544934): small subunit ribosomal protein S20e [K02969]
mrps21 (131526458): small subunit ribosomal protein S21 [K02970]
rps21 (131532136): small subunit ribosomal protein S21e [K02971]
rps23 (131549102): small subunit ribosomal protein S23e [K02973]
rps24 (131552272): small subunit ribosomal protein S24e [K02974]
rps26 (131531809): small subunit ribosomal protein S26e [K02976]
rps26l (131542484): small subunit ribosomal protein S26e [K02976]
rps27a (131542045): ubiquitin-40S ribosomal protein S27a [K02977]
rps27.2 (131522255): small subunit ribosomal protein S27e [K02978]
rps27.1 (131526462): small subunit ribosomal protein S27e [K02978]
rps27l (131534745): small subunit ribosomal protein S27e [K02978]
rps28 (131527128): small subunit ribosomal protein S28e [K02979]
rps29 (131527566): small subunit ribosomal protein S29e [K02980]
rps2 (131537358): small subunit ribosomal protein S2e [K02981]
faua (131527129): FAU ubiquitin like and ribosomal protein S30 fusion a [K02983]
faub (131548685): FAU ubiquitin like and ribosomal protein S30 fusion b [K02983]
rps3a (131536966): small subunit ribosomal protein S3Ae [K02984]
rps3 (131524953): small subunit ribosomal protein S3e [K02985]
rps4x (131545051): small subunit ribosomal protein S4e [K02987]
mrps5 (131523584): small subunit ribosomal protein S5 [K02988]
rps5 (131554161): small subunit ribosomal protein S5e [K02989]
mrps6 (131551843): small subunit ribosomal protein S6 [K02990]
rps6 (131539446): 40S ribosomal protein S6 [K02991]
mrps7 (131538132): small subunit ribosomal protein S7 [K02992]
rps7 (131526854): small subunit ribosomal protein S7e [K02993]
rps8a (131523011): small subunit ribosomal protein S8e [K02995]
rps8b (131545195): small subunit ribosomal protein S8e [K02995]
mrps9 (131542277): small subunit ribosomal protein S9 [K02996]
rps9 (131521781): small subunit ribosomal protein S9e [K02997]
rpsa (131541822): small subunit ribosomal protein SAe [K02998]
131528812: guanine nucleotide-binding protein subunit beta-2-like 1 protein [K14753]
rack1 (131553159): guanine nucleotide-binding protein subunit beta-2-like 1 protein [K14753]
mrpl58 (131551239): peptidyl-tRNA hydrolase ICT1 (large subunit ribosomal protein L58) [K15033; EC 3.1.1.29]
aurkaip1 (131532192): aurora kinase A-interacting protein [K16830]
mrps22 (131554066): small subunit ribosomal protein S22 [K17401]
mrps23 (131520682): small subunit ribosomal protein S23 [K17402]
mrps24 (131548370): small subunit ribosomal protein S24 [K17403]
mrps25 (131545943): small subunit ribosomal protein S25 [K17404]
mrps26 (131552619): small subunit ribosomal protein S26 [K17405]
mrps27 (131545791): small subunit ribosomal protein S27 [K17406]
mrps28 (131531193): small subunit ribosomal protein S28 [K17407]
dap3 (131521384): small subunit ribosomal protein S29 [K17408]
mrps30 (131540714): small subunit ribosomal protein S30 [K17409]
mrps31 (131541246): small subunit ribosomal protein S31 [K17410]
mrps33 (131539611): small subunit ribosomal protein S33 [K17411]
mrps34 (131537667): small subunit ribosomal protein S34 [K17412]
mrps35 (131534451): small subunit ribosomal protein S35 [K17413]
kgd4 (131545519): small subunit ribosomal protein S36 [K17414]
mrpl37 (131553375): large subunit ribosomal protein L37 [K17418]
mrpl38 (131550727): large subunit ribosomal protein L38 [K17419]
mrpl39 (131538710): large subunit ribosomal protein L39 [K17420]
mrpl41 (131540084): large subunit ribosomal protein L41 [K17422]
mrpl42 (131539260): large subunit ribosomal protein L42 [K17423]
mrpl43 (131551442): large subunit ribosomal protein L43 [K17424]
mrpl44 (131520425): large subunit ribosomal protein L44 [K17425; EC 3.1.26.-]
mrpl46 (131544882): large subunit ribosomal protein L46 [K17427]
mrpl47 (131542791): large subunit ribosomal protein L47 [K17428]
mrpl48 (131548152): large subunit ribosomal protein L48 [K17429]
mrpl49 (131548684): large subunit ribosomal protein L49 [K17430]
mrpl51 (131522547): large subunit ribosomal protein L51 [K17432]
mrpl52 (131544316): large subunit ribosomal protein L52 [K17433]
mrpl54 (131529656): large subunit ribosomal protein L54 [K17435]
mrpl55 (131545202): large subunit ribosomal protein L55 [K17436]
ptcd3 (131553302): pentatricopeptide repeat domain-containing protein 3 (small subunit ribosomal protein S39) [K17659]
